Lysine metabolism in Methylobacterium mesophilicum SR1 6 6
Subsystem of AGORA2 Methylobacterium mesophilicum SR1 6 6, a genome-scale metabolic model of Methylobacterium mesophilicum SR1 6 6, version 2.01. It holds 13 reactions and 15 genes.
Reactions are grouped by the subsystem they have in other AGORA2 strains.

1. 3-aminobutyryl-CoA ammonia-lyase (3ABUTCOAL), EC 4.3.1.14
   L-3-Aminobutyryl-CoA + H+ => crotonoyl-CoA(4-) + Ammonium  (cytoplasm)
   Genes: g.32388.CDS.1810
   MetaNetX MNXR93777

2. 4-hydroxy-tetrahydrodipicolinate synthase (4HTHDS)
   L-Aspartate 4-semialdehyde + Pyruvate <=> 4-hydroxy-tetrahydrodipicolinate + H2O + H+  (cytoplasm)
   Genes: 908290.3.3653.peg or 908290.3.3694.peg or 908290.3.4706.peg

3. 4-hydroxy-tetrahydrodipicolinate reductase (4HTHDR)
   4-hydroxy-tetrahydrodipicolinate + H+ + NADH <=> H2O + NAD+ + 2,3,4,5-Tetrahydrodipicolinate  (cytoplasm)
   Genes: 908290.3.1684.peg

4. Dihydrodipicolinate reductase (NADPH), reversible (DHDPRyr), EC 1.3.1.26
   2,3-Dihydrodipicolinate + H+ + NADPH <=> NADP+ + 2,3,4,5-Tetrahydrodipicolinate  (cytoplasm)

5. tetrahydrodipicolinate succinylase (THDPS), EC 2.3.1.117
   H2O + Succinyl-CoA + 2,3,4,5-Tetrahydrodipicolinate => CoA + N-Succinyl-2-L-amino-6-oxoheptanedioate  (cytoplasm)
   Genes: 908290.3.3404.peg
   MetaNetX MNXR5036

6. Lysine biosynthesis AAA pathway 2/AcetylCoA to Lysine (ACCOALYS2)
   N2-Acetyl-L-aminoadipyl-delta-phosphate + NADPH => N2-Acetyl-L-aminoadipate semialdehyde + NADP+ + phosphate  (cytoplasm)
   Genes: g.32388.CDS.1915
   MetaNetX MNXR22677

7. N-acetyl-L,L-diaminopimelate deacetylase (DAPDA), EC 3.5.1.47
   H2O + N6-Acetyl-LL-2,6-diaminoheptanedioate <=> LL-2,6-Diaminoheptanedioate + Acetate  (cytoplasm)
   Genes: 908290.3.926_17.peg
   MetaNetX MNXR6536

8. diaminopimelate decarboxylase (DAPDC), EC 4.1.1.20
   meso-2,6-Diaminoheptanedioate + H+ => CO2 + L-lysine  (cytoplasm)
   Genes: g.32388.CDS.2461
   MetaNetX MNXR1430

9. Lysine 2,3-aminomutase (EC 5.4.3.2) (LYSAM)
   L-lysine <=> (3S)-3,6-Diaminohexanoate  (cytoplasm)
   Genes: g.32388.CDS.794
   MetaNetX MNXR3345

10. lysine decarboxylase (LYSDC), EC 4.1.1.18
   H+ + L-lysine => 1,5-Diaminopentane + CO2  (cytoplasm)
   Genes: g.32388.CDS.13
   MetaNetX MNXR3346

11. N6-(L-1,3-Dicarboxypropyl)-L-lysine:NAD+ oxidoreductase (SACCD2), EC 1.5.1.7
   H2O + NAD+ + L-saccharopinate(1-) <=> 2-Oxoglutarate + H+ + L-lysine + NADH  (cytoplasm)
   Genes: g.32388.CDS.2356
   MetaNetX MNXR4761

12. Acetyl-L,L-diaminopimelate aminotransferase (ACEDIPIT), EC 2.6.1.-
   2-Oxoglutarate + N6-Acetyl-LL-2,6-diaminoheptanedioate <=> N Acetyl L 2 amino 6 oxopimelate + L-glutamate  (cytoplasm)
   Genes: 908290.3.1858.peg or 908290.3.2213.peg
   MetaNetX MNXR36038

13. succinyl-diaminopimelate desuccinylase (SDPDS), EC 3.5.1.18
   H2O + N-Succinyl-LL-2,6-diaminoheptanedioate => LL-2,6-Diaminoheptanedioate + Succinate  (cytoplasm)
   Genes: 908290.3.490.peg
   MetaNetX MNXR4792

Genes: g.32388.CDS.1810, 908290.3.1684.peg, 908290.3.3653.peg, 908290.3.3694.peg, 908290.3.4706.peg, g.32388.CDS.1915, 908290.3.1858.peg, 908290.3.2213.peg, 908290.3.926_17.peg, g.32388.CDS.2461, g.32388.CDS.794, g.32388.CDS.13, g.32388.CDS.2356, 908290.3.490.peg, 908290.3.3404.peg